Protein translocation > nucleus > nucleocytoplasmic transport > nuclear pore complex (NPC) > outer ring > scaffold nucleoporin (NUP43)
Asparagus officinalis, MapMan bin assignment (PLAZA 5.0)

Identifier: 23.5.1.1.1.6
Parent bin: Protein translocation > nucleus > nucleocytoplasmic transport > nuclear pore complex (NPC) > outer ring

Genes assigned to this bin (2):
- evm.TU.AsparagusV1_02.301.V1.1
- evm.TU.AsparagusV1_02.314.V1.1
